Siroheme biosynthesis in Flammeovirga aprica JL-4

Class: Porphyrin-containing compound metabolism. Proteins placed by automatic annotation (unreviewed entries).

Sub-pathway: sirohydrochlorin from precorrin-2
Step 1 of 1: precorrin-2 dehydrogenase (EC 1.3.1.76). Genes: HHU12_09715 (A0A7X9RTA2)
  precorrin-2 + NAD(+) = sirohydrochlorin + NADH + 2 H(+) [RHEA:15613]
